Glycerol degradation via glycerol kinase pathway in Microbacterium paludicola

Class: Polyol metabolism. Proteins placed by automatic annotation (unreviewed entries).

Sub-pathway: sn-glycerol 3-phosphate from glycerol
Step 1 of 1: glycerol kinase (EC 2.7.1.30). Genes: glpK (E4U02_00275, A0A4Y9FYI8)
  glycerol + ATP = sn-glycerol 3-phosphate + ADP + H(+) [RHEA:21644]
